EMBL GEMs Salinihabitans flavidus DSM 27842: Threonine and Lysine Metabolism
Organism: Salinihabitans flavidus DSM 27842
12 reactions and 17 genes.
The model file names no subsystems; reactions are grouped by the subsystem or pathway that their identifiers have in BiGG, VMH, KEGG or MetaCyc, so a group may be only a fragment of its pathway.

reaction | equation | compartment | EC | gene rule | PMID
ASPK: Aspartate kinase | L-Aspartate + ATP <-> 4-Phospho-L-aspartate + ADP | cytosol | 2.7.2.4 | WP_093115033.1 or WP_093117010.1 | -
ASAD: Aspartate-semialdehyde dehydrogenase | L-Aspartate 4-semialdehyde + NADP+ + Phosphate <-> 4-Phospho-L-aspartate + H+ + NADPH | cytosol | 1.2.1.11 | WP_093114719.1 | -
ATHRDHr: L-allo-threonine dehydrogenase | L-Allo-threonine + NADP+ <-> L-2-Amino-3-oxobutanoate + H+ + NADPH | cytosol | 1.1.1.381 | - | -
HSDy: Homoserine dehydrogenase (NADPH) | L-Homoserine + NADP+ <-> L-Aspartate 4-semialdehyde + H+ + NADPH | cytosol | 1.1.1.3 | WP_093118538.1 | -
DHDPS: Dihydrodipicolinate synthase | L-Aspartate 4-semialdehyde + Pyruvate -> 2,3-Dihydrodipicolinate + H+ + 2 H2O | cytosol | - | WP_093117299.1 or WP_093117689.1 | -
DHDPRy: Dihydrodipicolinate reductase (NADPH) | 2,3-Dihydrodipicolinate + H+ + NADPH -> NADP+ + 2,3,4,5-Tetrahydrodipicolinate | cytosol | 1.3.1.26 | WP_093119872.1 | -
THDPS: Tetrahydrodipicolinate succinylase | H2O + Succinyl-CoA + 2,3,4,5-Tetrahydrodipicolinate -> CoA + N-Succinyl-2-L-amino-6-oxoheptanedioate | cytosol | 2.3.1.117 | WP_093114779.1 | -
SDPTA: Succinyldiaminopimelate transaminase | 2-Oxoglutarate + N-Succinyl-LL-2,6-diaminoheptanedioate <-> L-Glutamate + N-Succinyl-2-L-amino-6-oxoheptanedioate | cytosol | 2.6.1.17 | WP_093115322.1 or WP_093117643.1 | -
SDPDS: Succinyl-diaminopimelate desuccinylase | H2O + N-Succinyl-LL-2,6-diaminoheptanedioate -> LL-2,6-Diaminoheptanedioate + Succinate | cytosol | 3.5.1.18 | WP_093114783.1 or WP_093116377.1 | -
DAPE: Diaminopimelate epimerase | LL-2,6-Diaminoheptanedioate <-> Meso-2,6-Diaminoheptanedioate | cytosol | 5.1.1.7 | WP_093119711.1 | -
DAPDC: Diaminopimelate decarboxylase | Meso-2,6-Diaminoheptanedioate + H+ -> CO2 + L-Lysine | cytosol | 4.1.1.20 | WP_093115197.1 or WP_093119521.1 | -
THRS: Threonine synthase | H2O + O-Phospho-L-homoserine -> Phosphate + L-Threonine | cytosol | 4.2.3.1 | WP_093116244.1 or WP_093119356.1 | -